EMBL GEMs Brevundimonas abyssalis TAR 001: Membrane Metabolism
Organism: Brevundimonas abyssalis TAR 001
10 reactions and 1 gene.
The model file names no subsystems; reactions are grouped by the subsystem or pathway that their identifiers have in BiGG, VMH, KEGG or MetaCyc, so a group may be only a fragment of its pathway.

1. FASm220
   3 H+ + (S)-Methylmalonyl-CoA + 2 NADPH + Arachidic acid → CO2 + CoA + H2O + 2 NADP+ + Methyl behenic acid  (cytosol)
   Genes: WP_021696160.1

2. FASm240
   3 H+ + (S)-Methylmalonyl-CoA + 2 NADPH + Methyl behenic acid → CO2 + CoA + H2O + 2 NADP+ + Dimethyl lignoceric acid  (cytosol)
   Genes: WP_021696160.1

3. FASm260
   3 H+ + (S)-Methylmalonyl-CoA + 2 NADPH + Dimethyl lignoceric acid → CO2 + CoA + H2O + 2 NADP+ + Tri-methyl hexacosanoate  (cytosol)
   Genes: WP_021696160.1

4. FASm280
   3 H+ + (S)-Methylmalonyl-CoA + 2 NADPH + Tri-methyl hexacosanoate → CO2 + CoA + H2O + 2 NADP+ + Tetra-methyl octacosanoate  (cytosol)
   Genes: WP_021696160.1

5. PDIMAS
   2 H+ + 2 Tetra-methyl octacosanoate + Phthiocerol A → 2 H2O + Phthiocerol dimycocerosate A (Mtb)  (cytosol)

6. GGLUCT2
   5 L Glutamyl L alanine → L-Alanine + 5-Oxoproline  (cytosol)

7. PREPTHS
   14 H+ + 2 Malonyl-CoA + 2 (S)-Methylmalonyl-CoA + 10 NADPH + Eicosanoyl-ACP (n-C20:0) → 2 CO2 + 4 CoA + 5 H2O + 10 NADP+ + Phthiocerol precursor bound ACP  (cytosol)

8. PREPHACPH
   H2O + Phthiocerol precursor bound ACP → Acyl carrier protein + H+ + Phthiocerol precursor  (cytosol)

9. PHTHDLS
   H+ + Phthiocerol precursor → CO2 + Phthiodolone  (cytosol)

10. PHTHS
   S-Adenosyl-L-methionine + NADPH + Phthiodolone → S-Adenosyl-L-homocysteine + NADP+ + Phthiocerol A  (cytosol)